FMN biosynthesis in Brevibacterium linens

Class: Cofactor biosynthesis. Proteins placed by automatic annotation (unreviewed entries).

Sub-pathway: FMN from riboflavin (ATP route)
Step 1 of 1: riboflavin kinase (EC 2.7.1.26); FAD synthase (EC 2.7.7.2). Genes: AE0388_2566 (A0A0B9A938)
  riboflavin + ATP = FMN + ADP + H(+) [RHEA:14357]
  FMN + ATP + H(+) = FAD + diphosphate [RHEA:17237]
